Nucleotides in Alkanindiges illinoisensis DSM 15370
Subsystem of EMBL GEMs Alkanindiges illinoisensis DSM 15370, a genome-scale metabolic model of Alkanindiges illinoisensis DSM 15370. It holds 3 reactions and 3 genes.
The model file names no subsystems; reactions are grouped by the subsystem or pathway that their identifiers have in BiGG, VMH, KEGG or MetaCyc, so a group may be only a fragment of its pathway.

- CMP + CTP <=> 2 CDP in the cytosol. Adenylate kinase, encoded by WP_026470936.1.
- CTP + DCMP <=> CDP + DCDP in the cytosol. Adenylate kinase, encoded by WP_026470936.1.
- ATP + H+ + Sulfate => Adenosine 5'-phosphosulfate + Diphosphate in the cytosol. Sulfate adenylyltransferase (EC 2.7.7.4), encoded by WP_026471253.1 and WP_026471254.1.

Genes: WP_026470936.1, WP_026471253.1, WP_026471254.1